N(7)-methylguanine-tRNA biosynthesis in Penicillium steckii

Class: tRNA modification. Proteins placed by automatic annotation (unreviewed entries).

Member: tRNA (guanine(46)-N(7))-methyltransferase (EC 2.1.1.33). Genes: TRM8 (PENSTE_c007G02021, A0A1V6TDT3)
  guanosine(46) in tRNA + S-adenosyl-L-methionine = N(7)-methylguanosine(46) in tRNA + S-adenosyl-L-homocysteine [RHEA:42708]
Other members. Genes: PENSTE_c007G04003 (A0A1V6TDU5)
